Arginine and proline metabolism in Aeromicrobium marinum DSM 15272
Subsystem of EMBL GEMs Aeromicrobium marinum DSM 15272, a genome-scale metabolic model of Aeromicrobium marinum DSM 15272. It holds 23 reactions and 20 genes.
The model file names no subsystems; reactions are grouped by the subsystem or pathway that their identifiers have in BiGG, VMH, KEGG or MetaCyc, so a group may be only a fragment of its pathway.

1. Acetylornithine deacetylase (ACODA), EC 3.5.1.16
   N2-Acetyl-L-ornithine + H2O → Acetate + Ornithine  (cytosol)
   Genes: WP_007077792.1

2. Ornithine carbamoyltransferase (OCBT), EC 2.1.3.3
   Carbamoyl phosphate + Ornithine ⇌ L-Citrulline + H+ + Phosphate  (cytosol)
   Genes: WP_007077664.1

3. Argininosuccinate synthase (ARGSS), EC 6.3.4.5
   L-Aspartate + ATP + L-Citrulline → AMP + N(omega)-(L-Arginino)succinate + H+ + Diphosphate  (cytosol)
   Genes: WP_007077659.1

4. Argininosuccinate lyase (ARGSL), EC 4.3.2.1
   N(omega)-(L-Arginino)succinate ⇌ L-Arginine + Fumarate  (cytosol)
   Genes: WP_007077659.1 or WP_007077666.1

5. Ornithine transaminase (ORNTA), EC 2.6.1.13
   2-Oxoglutarate + Ornithine → L-Glutamate + L-Glutamate 5-semialdehyde  (cytosol)
   Genes: WP_007077710.1

6. L-glutamate 5-semialdehyde dehydratase (spontaneous) (G5SADs)
   L-Glutamate 5-semialdehyde → 1-Pyrroline-5-carboxylate + H+ + H2O  (cytosol)
   Genes: none (spontaneous)

7. 1-pyrroline-5-carboxylate dehydrogenase (P5CD), EC 1.5.1.12
   1-Pyrroline-5-carboxylate + 2 H2O + Nicotinamide adenine dinucleotide → L-Glutamate + H+ + Nicotinamide adenine dinucleotide - reduced  (cytosol)
   Genes: WP_007077927.1

8. N-acetylglutamate synthase (ACGS), EC 2.3.1.1
   Acetyl-CoA + L-Glutamate → N-Acetyl-L-glutamate + Coenzyme A + H+  (cytosol)
   Genes: WP_007077661.1

9. Acetylglutamate kinase (ACGK), EC 2.7.2.8
   N-Acetyl-L-glutamate + ATP → N-Acetyl-L-glutamyl 5-phosphate + ADP  (cytosol)
   Genes: WP_007077662.1

10. N-acetyl-g-glutamyl-phosphate reductase (AGPR), EC 1.2.1.38
   N-Acetyl-L-glutamate 5-semialdehyde + Nicotinamide adenine dinucleotide phosphate + Phosphate ⇌ N-Acetyl-L-glutamyl 5-phosphate + H+ + Nicotinamide adenine dinucleotide phosphate - reduced  (cytosol)
   Genes: WP_007077660.1

11. Acetylornithine transaminase (ACOTA), EC 2.6.1.11
   N2-Acetyl-L-ornithine + 2-Oxoglutarate ⇌ N-Acetyl-L-glutamate 5-semialdehyde + L-Glutamate  (cytosol)
   Genes: WP_007077663.1

12. N-acetylornithine deacetylase (NACODA)
   N-Acetyl-L-glutamate 5-semialdehyde + H2O → Acetate + L-Glutamate 5-semialdehyde  (cytosol)
   Genes: WP_007077792.1

13. Glutamate 5-kinase (GLU5K), EC 2.7.2.11
   ATP + L-Glutamate → ADP + L-Glutamate 5-phosphate  (cytosol)
   Genes: WP_007078306.1

14. Glutamate-5-semialdehyde dehydrogenase (G5SD), EC 1.2.1.41
   L-Glutamate 5-phosphate + H+ + Nicotinamide adenine dinucleotide phosphate - reduced → L-Glutamate 5-semialdehyde + Nicotinamide adenine dinucleotide phosphate + Phosphate  (cytosol)
   Genes: WP_007078305.1

15. Glutamate 5 semialdehyde dehydrogenase (G5SD2), EC 1.2.1.41
   L-Glutamate 5-phosphate + H+ + Nicotinamide adenine dinucleotide - reduced → L-Glutamate 5-semialdehyde + Nicotinamide adenine dinucleotide + Phosphate  (cytosol)
   Genes: WP_007078305.1

16. Pyrroline-5-carboxylate reductase (P5CR), EC 1.5.1.2
   1-Pyrroline-5-carboxylate + 2 H+ + Nicotinamide adenine dinucleotide phosphate - reduced → Nicotinamide adenine dinucleotide phosphate + L-Proline  (cytosol)
   Genes: WP_007078924.1

17. Proline dehydrogenase (PROD2), EC 1.5.99.8
   Flavin adenine dinucleotide oxidized + L-Proline → 1-Pyrroline-5-carboxylate + Flavin adenine dinucleotide reduced + H+  (cytosol)
   Genes: WP_007077927.1

18. Pyrroline-5-carboxylate reductase(nadh) (P5CRx), EC 1.5.99.8
   1-Pyrroline-5-carboxylate + 2 H+ + Nicotinamide adenine dinucleotide - reduced → Nicotinamide adenine dinucleotide + L-Proline  (cytosol)
   Genes: WP_007078924.1

19. Carbamoyl-phosphate synthase (glutamine-hydrolysing) (CBPS), EC 6.3.5.5
   2 ATP + L-Glutamine + H2O + Bicarbonate → 2 ADP + Carbamoyl phosphate + L-Glutamate + 2 H+ + Phosphate  (cytosol)
   Genes: WP_007077631.1 or WP_007077632.1

20. Putrescine Transaminase (PTRCTA), EC 2.6.1.82
   2-Oxoglutarate + Putrescine → 4-Aminobutanal + L-Glutamate  (cytosol)

21. Aminobutyraldehyde dehydrogenase (ABUTD), EC 1.2.1.3
   4-Aminobutanal + H2O + Nicotinamide adenine dinucleotide → 4-Aminobutanoate + 2 H+ + Nicotinamide adenine dinucleotide - reduced  (cytosol)
   Genes: WP_007079632.1

22. Succinate-semialdehyde dehydrogenase (NAD) (SSALx), EC 1.2.1.24
   H2O + Nicotinamide adenine dinucleotide + Succinic semialdehyde → 2 H+ + Nicotinamide adenine dinucleotide - reduced + Succinate  (cytosol)
   Genes: WP_007077221.1 or WP_040320299.1

23. Succinate-semialdehyde dehydrogenase (NADP) (SSALy), EC 1.2.1.79
   H2O + Nicotinamide adenine dinucleotide phosphate + Succinic semialdehyde → 2 H+ + Nicotinamide adenine dinucleotide phosphate - reduced + Succinate  (cytosol)
   Genes: WP_007077221.1 or WP_007078154.1 or WP_007078555.1 or WP_040320299.1